Organism: Digitaria exilis
Source: MapMan bin assignment (PLAZA 5.0)

Genes assigned to this bin (4):
Dexi2A01G0035130, Dexi2A01G0035140, Dexi2B01G0033890, Dexi2B01G0033900

MapMan bin: RNA biosynthesis > RNA polymerase II-dependent transcription > transcription co-activation > SAGA complex > SPT recruitment module > assembly platform component TRA1
Identifier: 15.3.4.3.3.1
Parent bin: RNA biosynthesis > RNA polymerase II-dependent transcription > transcription co-activation > SAGA complex > SPT recruitment module
